Organism: Oropetium thomaeum
Source: MapMan bin assignment (PLAZA 5.0)

Kinase (1):
Ot_Chr3_g12387

MapMan bin: Coenzyme metabolism > phylloquinone biosynthesis > salvage phytyl-diphosphate biosynthesis
Identifier: 7.14.1
Parent bin: Coenzyme metabolism > phylloquinone biosynthesis
Child terms with annotated genes: Coenzyme metabolism > phylloquinone biosynthesis > salvage phytyl-diphosphate biosynthesis > phytyl-phosphate kinase (VTE6) (1)
